Polr2c
Organism: Rattus norvegicus (translated from human by orthology)
Identifier: A0A8I6G683

Regulation collected from pathway and interaction resources:
- Ctdp1 activates Polr2c [HINT, Wang; PMID 18562274, 35271311]
- Signalling regulators without a cited paper, each activates Polr2c: A0A0G2JXM2, A6IBW0, Cdk9, Ercc2, Gtf2h1, Gtf2h3 [Wang]
- Signalling regulators without a cited paper, each acts on Polr2c: Trim24 [PhosphoPoint]
- Binding partners, no direction known: A0A0G2K6P2 [HPRD, Lit-BM-17; PMID 16141233]; A0A8I6A2X2 [HINT, HPRD, Wang; PMID 10567706, 18562274, 33961781, 35271311]; A6J085 [HINT, HPRD, Lit-BM-17, Wang; PMID 12207009, 18562274, 27193682, 30190596, 31110295, 33707221, 33767390, 33961781, 35271311, 9201987, 9607318]; A6J9I8 [HINT, SPIKE; PMID 15175163, 35271311, 17145710]; A6JCV0 [HINT, HPRD, Wang; PMID 18562274, 27193682, 30190596, 31110295, 33707221, 33767390, 35271311, 9201987]; A6JE40 [HPRD, SPIKE; PMID 16169070]; A6JS83 [HINT, HPRD, Wang; PMID 18562274, 27193682, 30190596, 31110295, 33707221, 33767390, 35271311, 9201987]; A6JV08 [HINT, SPIKE; PMID 15175163, 35271311, 17145710]; Atf4 [HPRD, IntAct, Lit-BM-17, SPIKE; PMID 12860379, 16189514]; Eef1a1 [HPRD, SPIKE; PMID 16169070]; Eef1a1l1 [HPRD, SPIKE; PMID 16169070]; Eef1a1l2 [HPRD, SPIKE; PMID 16169070]; F1LZN9 [HINT, HPRD, Wang; PMID 27193682, 30190596, 31110295, 33707221, 33767390, 35271311, 9201987]; Lrif1 [HPRD, SPIKE; PMID 16169070]; Med26 [HINT, SPIKE; PMID 15175163, 21729782, 17145710]; Med9 [HINT, SPIKE; PMID 15175163, 35271311, 17145710]; Polr2c [HINT, HPRD; PMID 10567706, 9201987]; Polr2e [HINT, HPRD, Wang; PMID 10567706, 18562274, 35271311, 9201987]; Polr2f [HINT, HPRD, Wang; PMID 26496610, 33961781, 35271311, 9201987]; Polr2g [HINT, HPRD, Wang; PMID 26496610, 33961781, 35271311, 9201987]; Polr2l-ps1 [HINT, HPRD, Wang; PMID 10567706, 27193682, 30190596, 31110295, 33707221, 33767390, 33961781, 35271311, 9201987]; Polr2sl1 [HINT, HPRD, Wang; PMID 10567706, 27193682, 30190596, 31110295, 33707221, 33767390, 33961781, 35271311, 9201987]; Stc2 [HPRD, SPIKE; PMID 16169070]; Ube2w [HPRD, SPIKE; PMID 16169070, 17145710]; Ube2wl1 [HPRD, SPIKE; PMID 16169070, 17145710]